Exchange and demand reactions in Oceanisphaera psychrotolerans LAM WHM ZC
Subsystem of EMBL GEMs Oceanisphaera psychrotolerans LAM WHM ZC, a genome-scale metabolic model of Oceanisphaera psychrotolerans LAM WHM ZC. It holds 205 reactions.

Boundary reactions, extracellular space, both ways: (S)-Propane-1,2-diol; D-Glucose; H2O; Meso-2,6-Diaminoheptanedioate; H+; 2-Phosphoglycolate; 3,4-Dihydroxyphenylacetaldehyde; L-Leucine; 3 Hydroxyphenylacetic acid; L-alanine-D-glutamate-meso-2,6-diaminoheptanedioate; L-Alanine; Chloride; L-alanine-D-glutamate-meso-2,6-diaminoheptanedioate-D-alanine; L-Arabinose; 4-Aminobutanoate; Acetaldehyde; N-Acetyl-D-galactosamine 1-phosphate; Acetate; Choline; Phosphate; O-Acetyl-L-serine; Ammonium; Adenine; Agmatine; L-Malate; D-Alanyl-D-alanine; L-Asparagine; L-Cysteine; D-Alanine; L-Glutamine; Glycine; L-Serine; L-Threonine; L-Arginine; Allantoin; Cys-Gly; N-Acetyl-D-glucosamine(anhydrous)N-Acetylmuramic acid; D Arabinose; Fe3+; L-Lysine; Ornithine; L-Aspartate; L-Phenylalanine; Potassium; L-Proline; Cellobiose; Methanol; Butanesulfonate; Butyrate (n-C4:0); Benzoate; Calcium; 1,5-Diaminopentane; Choline sulfate; Citrate; Magnesium; Mn2+; Co2+; Zinc; Succinate; Formate; Oxalate; CMP; CO2; L-Carnitine; Cu2+; Cu+; Hydrogen cyanide; Cyanate; O2; D-Cysteine; L-Glutamate; Cytidine; Decanoate (n-C10:0); Dodecanoate (n-C12:0); 2-Dehydro-3-deoxy-D-gluconate; D-Lactate; Dimethyl sulfide; Dimethyl sulfoxide; Dopamine; Phosphoethanolamine KDO(2)-lipid (A); Hexadecanoate (n-C16:0); Hexadecenoate (n-C16:1); Octadecanoate (n-C18:0); Octadecenoate (n-C18:1); Tetradecanoate (n-C14:0); Ethanol; H2; Formaldehyde; Fe2+; Enterochelin; Fe-enterobactin; Formamide; D-Fructose; Fumarate; Sn-Glycero-3-phosphocholine; Sn-Glycero-3-phosphoethanolamine; Glycerophosphoglycerol; Sn-Glycero-3-phospho-1-inositol; Glycerophosphoserine; D-Galactonate; Galactitol; Reduced glutathione; D-Gluconate; D-Glucuronate 1-phosphate; D-Glucuronate; Glycerol 3-phosphate; D-Glyceraldehyde; Glycine betaine; Glycerol 2-phosphate; (R)-Glycerate; Glycolate; Glycerol; 4-Amino-4-deoxy-L-arabinose modified core oligosaccharide lipid A (G. metallireducens, variant 1); Hydrogen peroxide; Guanine; Hydrogen sulfide; L-Histidine; L-Homoserine; 4-Hydroxyphenylacetate; Hypoxanthine; Hexanoate (n-C6:0); Taurine; Isobutyrate; L-Isoleucine; Indole; Myo-Inositol; KDO(2)-lipid IV(A); Lactose; L-alanine-L-glutamate; L-Lactate; D-Mannose 1-phosphate; Two linked disacharide pentapeptide murein units (uncrosslinked, middle of chain); Two disacharide linked murein units, pentapeptide crosslinked tetrapeptide (A2pm->D-ala) (middle of chain); Three disacharide linked murein units (pentapeptide crosslinked tetrapeptide (A2pm->D-ala) tetrapeptide corsslinked tetrapeptide (A2pm->D-ala)) (middle of chain); Two disacharide linked murein units, tetrapeptide corsslinked tetrapeptide (A2pm->D-ala) (middle of chain); Three disacharide linked murein units (tetrapeptide crosslinked tetrapeptide (A2pm->D-ala) & tetrapeptide corsslinked tetrapeptide (A2pm->D-ala)) (middle of chain); Two linked disacharide pentapeptide and tetrapeptide murein units (uncrosslinked, middle of chain); Two linked disacharide tetrapeptide murein units (uncrosslinked, middle of chain); Two linked disacharide tetrapeptide and tripeptide murein units (uncrosslinked, middle of chain); Two linked disacharide pentapeptide and tripeptide murein units (uncrosslinked, middle of chain); Melibiose; L-Methionine; S-Methyl-L-methionine; Molybdate; Nitrous oxide; Nicotinate; NMN; Nitrite; UMP; N Ribosylnicotinamide C11H15N2O5.

Boundary reactions, extracellular space, both ways: Nitrate; Nitric oxide; Oxaloacetate; Undecaprenyl diphosphate galactose-rhamnose-mannose-abequose-acetyl; Octanoate (n-C8:0); Orotate; Phenylacetaldehyde; Phenylacetic acid; (R)-Pantothenate; Propanal; Propionate (n-C3:0); Phenylpropanoate; L-Prolinylglycine; Putrescine; Pyruvate; Quinate; Sulfate; Urate; L-Tryptophan; L-Tyrosine; L-Valine; Raffinose; Ribitol; Spermidine; Thiocyanate; Urea; D-Ribose; Salmochelin-S4; Sulfite; Sulfur; Sucrose; D-tartrate; Tetrathionate; Thiamin; Thymidine; Trimethylamine; Trimethylamine N-oxide; Toluene; Trehalose; Thiosulfate; Tetradecenoate (n-C14:1); UDP-N-acetyl-D-galactosamine; Uracil; Xanthine; Xanthosine; D-Xylose.

Boundary reactions, cytosol, leaves the system: 2-Octaprenyl-6-hydroxyphenol; P-Cresol; 4-Hydroxy-benzyl alcohol; 5'-deoxyribose; Bis-molybdopterin guanine dinucleotide; Heme O; 4-hydroxy-5-methyl-3(2H)-furanone; Lipoate (protein bound); Siroheme.